L-tryptophan biosynthesis in Malaciobacter pacificus

Class: Amino-acid biosynthesis. Proteins placed by automatic annotation (unreviewed entries).

Sub-pathway: L-tryptophan from chorismate
Step 2 of 5: anthranilate phosphoribosyltransferase (EC 2.4.2.18). Genes: trpD (APAC_1545, A0A5C2HE65)
  N-(5-phospho-beta-D-ribosyl)anthranilate + diphosphate = 5-phospho-alpha-D-ribose 1-diphosphate + anthranilate [RHEA:11768]
Step 3 of 5: phosphoribosylanthranilate isomerase (EC 5.3.1.24). Genes: trpF (APAC_1699, A0A5C2HB99)
  N-(5-phospho-beta-D-ribosyl)anthranilate = 1-(2-carboxyphenylamino)-1-deoxy-D-ribulose 5-phosphate [RHEA:21540]
Step 4 of 5: indole-3-glycerol-phosphate synthase (EC 4.1.1.48). Genes: trpC (APAC_1689, A0A5C2HB87)
  1-(2-carboxyphenylamino)-1-deoxy-D-ribulose 5-phosphate + H(+) = (1S,2R)-1-C-(indol-3-yl)glycerol 3-phosphate + CO2 + H2O [RHEA:23476]
Step 5 of 5: tryptophan synthase (EC 4.2.1.20). Genes: trpA (APAC_2011, A0A5C2H8E0), trpB1 (APAC_0041, A0A5C2HA88), trpB2 (APAC_0760, A0A5C2HAX8)
  (1S,2R)-1-C-(indol-3-yl)glycerol 3-phosphate + L-serine = D-glyceraldehyde 3-phosphate + L-tryptophan + H2O [RHEA:10532]
